Peptidoglycan recycling in Kaistia hirudinis

Class: Cell wall biogenesis. Proteins placed by automatic annotation (unreviewed entries).

Member: anhydro-N-acetylmuramic acid kinase (EC 2.7.1.170). Genes: anmK (GGR25_000847, A0A840AKD5)
  1,6-anhydro-N-acetyl-beta-muramate + ATP + H2O = N-acetyl-D-muramate 6-phosphate + ADP + H(+) [RHEA:24952]
